Organism: Knoellia sinensis KCTC 19936. Proteins placed by automatic annotation (unreviewed entries).

Sub-pathway: XMP from IMP
Step 1 of 1: IMP dehydrogenase (EC 1.1.1.205). Genes: guaB (N802_15850, A0A0A0J7X3)
  IMP + NAD(+) + H2O = XMP + NADH + H(+) [RHEA:11708]

Pathway: XMP biosynthesis via de novo pathway (purine metabolism) in Knoellia sinensis KCTC 19936.
